Pathway: Ascorbate and aldarate metabolism - Flavobacterium psychrophilum CSF259-93
KEGG pathway fpc00053
Organism: Flavobacterium psychrophilum CSF259-93 (Prokaryotes > Bacteria > Bacteroidota > Flavobacterium)
Derived from the reference map by orthology, which does not show that the pathway is active here.
Class: Metabolism > Carbohydrate metabolism

Reactions
  UDP-glucose => UDP-glucuronate. UDP-glucose + H2O + 2 NAD+ <=> UDP-glucuronate + 2 NADH + 2 H+ (R00286, EC 1.1.1.22). Catalysed by UDPglucose 6-dehydrogenase: FPSM_02207.
  D-Glucuronolactone <=> D-Glucarate. D-Glucuronolactone + NAD+ + 2 H2O <=> D-Glucarate + NADH + H+ (R02957, EC 1.2.1.3). Catalysed by aldehyde dehydrogenase (NAD+): FPSM_01484.
  2,5-Dioxopentanoate <=> 2-Oxoglutarate. 2,5-Dioxopentanoate + NADP+ + H2O <=> 2-Oxoglutarate + NADPH + H+ (R00264, EC 1.2.1.3). Catalysed by aldehyde dehydrogenase (NAD+): FPSM_01484.
